Organism: Magnolia biondii
Source: MapMan bin assignment (PLAZA 5.0)

Genes assigned to this bin (1):
- MBI03_g07691_MAGBIO

MapMan bin: RNA biosynthesis > RNA polymerase II-dependent transcription > transcription elongation > ELONGATOR transcription elongation complex > associated regulatory component DRL1
Identifier: 15.3.5.2.7
Parent bin: RNA biosynthesis > RNA polymerase II-dependent transcription > transcription elongation > ELONGATOR transcription elongation complex
